Indole alkaloid biosynthesis - Aspergillus flavus
KEGG pathway afv00901
Organism: Aspergillus flavus (Eukaryotes > Fungi > Ascomycetes > Eurotiomycetes)
Genes are placed on KEGG's reference pathway by orthology. The organism may not use every step.
Class: Metabolism > Biosynthesis of other secondary metabolites

## Reactions
  L-Tryptophan => Tryptamine. L-Tryptophan <=> Tryptamine + CO2 (R00685, EC 4.1.1.105, 4.1.1.28). Catalysed by aromatic-L-amino-acid/L-tryptophan decarboxylase: AFLA_012312.
  L-Tryptophan => 4-(3-Methylbut-2-enyl)-L-tryptophan. Dimethylallyl diphosphate + L-Tryptophan <=> Diphosphate + 4-(3-Methylbut-2-enyl)-L-tryptophan (R01657, EC 2.5.1.34). Catalysed by tryptophan 4-dimethylallyltransferase: AFLA_003907.
